A KEGG organism pathway
Organism: 'Nostoc azollae' 0708 (Prokaryotes > Bacteria > Cyanobacteriota > Trichormus)
The steps and any description are KEGG's general ones. This genome's genes are matched to them by orthology.
Only part of this genome's gene assignments is listed here.

Reactions:
* dTDP-glucose => dTDP-4-oxo-6-deoxy-D-glucose. dTDP-glucose <=> dTDP-4-oxo-6-deoxy-D-glucose + H2O (R06513, EC 4.2.1.46). Catalysed by dTDP-glucose 4,6-dehydratase: Aazo_0590.

The pathway described above: Acarbose and validamycin biosynthesis - 'Nostoc azollae' 0708
KEGG pathway naz00525
Class: Metabolism > Biosynthesis of other secondary metabolites
